Cytoskeleton organisation > microtubular network > Kinesin microtubule-based motor protein activities > motor protein (Kinesin-10)
Eragrostis curvula, MapMan bin assignment (PLAZA 5.0)

Identifier: 20.1.3.9
Parent bin: Cytoskeleton organisation > microtubular network > Kinesin microtubule-based motor protein activities

Genes assigned to this bin (4):
EJB05_19268 EJB05_35856 EJB05_55320 EJB05_55331
